Organism: Lactiplantibacillus xiangfangensis. Proteins placed by automatic annotation (unreviewed entries).

Sub-pathway: L-glutamate 5-semialdehyde from L-glutamate
Step 1 of 2: glutamate 5-kinase (EC 2.7.2.11). Genes: proB (IV64_GL001978, A0A0R2MP07)
  L-glutamate + ATP = L-glutamyl 5-phosphate + ADP [RHEA:14877]
Step 2 of 2: glutamate-5-semialdehyde dehydrogenase (EC 1.2.1.41). Genes: proA (IV64_GL001979, A0A0R2MJF9)
  L-glutamate 5-semialdehyde + phosphate + NADP(+) = L-glutamyl 5-phosphate + NADPH + H(+) [RHEA:19541]

Sub-pathway: L-proline from L-glutamate 5-semialdehyde
Step 1 of 1: pyrroline-5-carboxylate reductase (EC 1.5.1.2). Genes: proC (IV64_GL000346, A0A0R2M562)
  L-proline + NAD(+) = (S)-1-pyrroline-5-carboxylate + NADH + 2 H(+) [RHEA:14105]
  L-proline + NADP(+) = (S)-1-pyrroline-5-carboxylate + NADPH + 2 H(+) [RHEA:14109]

Pathway: L-proline biosynthesis (amino-acid biosynthesis) in Lactiplantibacillus xiangfangensis.
